# Vesicle trafficking > exocytic trafficking > Exocyst complex > component SEC6

Organism: Chara braunii
Source: MapMan bin assignment (PLAZA 5.0)

Genes assigned to this bin (1):
- CBR_g30506

Identifier: 22.5.1.4
Parent bin: Vesicle trafficking > exocytic trafficking > Exocyst complex
